Organism: Plasmodium fragile. Proteins placed by automatic annotation (unreviewed entries).

Sub-pathway: L-glutamate from 2-oxoglutarate and L-glutamine (NAD(+) route)
Step 1 of 1: glutamate synthase (NADH) (EC 1.4.1.14). Genes: AK88_01290 (A0A0D9QPX6)
  2 L-glutamate + NAD(+) = L-glutamine + 2-oxoglutarate + NADH + H(+) [RHEA:13753]

Pathway: L-glutamate biosynthesis via GLT pathway (amino-acid biosynthesis) in Plasmodium fragile.
